# RNA processing > RNA homeostasis > NGD No-Go Decay > Ribosome-associated Quality Control (RQC) complex > component RQC2

Organism: Spirodela polyrhiza
Source: MapMan bin assignment (MapMan store resource 545)

Genes assigned to this bin (1):
- spipo6g0017000

Identifier: 16.4.7.2.3
Parent bin: RNA processing > RNA homeostasis > NGD No-Go Decay > Ribosome-associated Quality Control (RQC) complex
